Pyruvate fermentation to lactate in Celeribacter halophilus

Class: Fermentation. Proteins placed by automatic annotation (unreviewed entries).

Sub-pathway: (S)-lactate from pyruvate
Step 1 of 1: L-lactate dehydrogenase (EC 1.1.1.27). Genes: ldh (SAMN04488138_11617, A0A1I3VKU5)
  (S)-lactate + NAD(+) = pyruvate + NADH + H(+) [RHEA:23444]
